GBP6: predicted functional interactions
Reactome functional interaction network. Organism: Homo sapiens.

GBP6 has a predicted functional interaction (classifier score) with GBP7 (0.94).